Organism: Rhizomicrobium palustre. Proteins placed by automatic annotation (unreviewed entries).

Sub-pathway: menaquinol from 1,4-dihydroxy-2-naphthoate
Step 2 of 2: demethylmenaquinone methyltransferase (EC 2.1.1.163); 2-methoxy-6-polyprenyl-1,4-benzoquinol methylase (EC 2.1.1.201). Genes: ubiE (FHS83_003698, A0A846N5W2)
  a 2-demethylmenaquinol + S-adenosyl-L-methionine = a menaquinol + S-adenosyl-L-homocysteine + H(+) [RHEA:42640]
  a 2-methoxy-6-(all-trans-polyprenyl)benzene-1,4-diol + S-adenosyl-L-methionine = a 5-methoxy-2-methyl-3-(all-trans-polyprenyl)benzene-1,4-diol + S-adenosyl-L-homocysteine + H(+) [RHEA:28286]

Pathway: menaquinone biosynthesis (quinol/quinone metabolism) in Rhizomicrobium palustre.
